D-glucarate degradation in Tranquillimonas rosea

Class: Carbohydrate acid metabolism. Proteins placed by automatic annotation (unreviewed entries).

Sub-pathway: 2,5-dioxopentanoate from D-glucarate
Step 2 of 2: 5-dehydro-4-deoxyglucarate dehydratase (EC 4.2.1.41). Genes: SAMN04490244_102330 (A0A1H9RMT7), SAMN04490244_106191 (A0A1H9V2G9)
  5-dehydro-4-deoxy-D-glucarate + H(+) = 2,5-dioxopentanoate + CO2 + H2O [RHEA:24608]
